Organism: Thalassovita mediterranea. Proteins placed by automatic annotation (unreviewed entries).

Sub-pathway: D-ribose 5-phosphate from beta-D-ribopyranose
Step 2 of 2: ribokinase (EC 2.7.1.15). Genes: rbsK (TM5383_02722, A0A0P1HF65)
  D-ribose + ATP = D-ribose 5-phosphate + ADP + H(+) [RHEA:13697]

Pathway: D-ribose degradation (carbohydrate metabolism) in Thalassovita mediterranea.
